MapMan bin: Cell wall organisation > sporopollenin > exine wall formation
Species: Hordeum vulgare
Database: MapMan bin assignment (PLAZA 5.0)
Identifier: 21.8.3
Parent bin: Cell wall organisation > sporopollenin
Child terms with annotated genes: Cell wall organisation > sporopollenin > exine wall formation > exine patterning factor (DEX1) (1); Cell wall organisation > sporopollenin > exine wall formation > exine patterning factor (NEF1) (1); Cell wall organisation > sporopollenin > exine wall formation > primexine deposition factor (NPU) (1)

Cell wall organisation > sporopollenin > exine wall formation > exine patterning factor (DEX1) (1):
- Horvu_MOREX_5H01G684400

Cell wall organisation > sporopollenin > exine wall formation > exine patterning factor (NEF1) (1):
Horvu_MOREX_5H01G033900

Cell wall organisation > sporopollenin > exine wall formation > primexine deposition factor (NPU) (1):
Horvu_MOREX_1H01G161900
